Organism: Fluviibacter phosphoraccumulans. Proteins placed by automatic annotation (unreviewed entries).

Sub-pathway: dimethylallyl diphosphate from (2E)-4-hydroxy-3-methylbutenyl diphosphate
Step 1 of 1: 4-hydroxy-3-methylbut-2-enyl diphosphate reductase (EC 1.17.7.4). Genes: ispH (ICHIAU1_20970, A0A7R6R8A8)
  isopentenyl diphosphate + 2 oxidized [2Fe-2S]-[ferredoxin] + H2O = (2E)-4-hydroxy-3-methylbut-2-enyl diphosphate + 2 reduced [2Fe-2S]-[ferredoxin] + 2 H(+) [RHEA:24488]
  dimethylallyl diphosphate + 2 oxidized [2Fe-2S]-[ferredoxin] + H2O = (2E)-4-hydroxy-3-methylbut-2-enyl diphosphate + 2 reduced [2Fe-2S]-[ferredoxin] + 2 H(+) [RHEA:24825]

Pathway: dimethylallyl diphosphate biosynthesis (isoprenoid biosynthesis) in Fluviibacter phosphoraccumulans.
